L-phenylalanine degradation in Fusarium ambrosium

Class: Amino-acid degradation. Proteins placed by automatic annotation (unreviewed entries).

Sub-pathway: acetoacetate and fumarate from L-phenylalanine
Step 6 of 6: fumarylacetoacetase (EC 3.7.1.2). Genes: CDV31_013908 (A0A428SZY8), CDV31_011698 (A0A428TF69), CDV31_010443 (A0A428TNE0), CDV31_003297 (A0A428UUA1)
  4-fumarylacetoacetate + H2O = acetoacetate + fumarate + H(+) [RHEA:10244]

Not placed at a step:
Other members. Genes: CDV31_016235 (A0A428SCP1), CDV31_015706 (A0A428SKE3), CDV31_013909 (A0A428SZY1), CDV31_012963 (A0A428T6N4), CDV31_010793 (A0A428TL51), CDV31_007971 (A0A428U3J2), CDV31_000759 (A0A428V134)
